Cysteine and methionine metabolism in Canis familiaris
Subsystem of Path2Models BMID000000141291, a genome-scale metabolic model of Canis familiaris. It holds 30 reactions and 37 genes.
The model assigns no subsystems; reactions are grouped by the KEGG pathway of their KEGG reaction, so a group may be only a fragment of its pathway. Arrows are two-way because the pipeline did not curate directions.

reaction | equation | compartment | EC | gene rule | PMID
L-serine hydro-lyase (adding homocysteine; L-cystathionine-forming) | H2O + L-cystathionine dizwitterion <=> homocysteine zwitterion + L-serine | intracellular | 4.2.1.22 | CBS | -
Trimethylaminoacetate:L-homosysteine S-methyltransferase | homocysteine zwitterion + betaine <=> N,N-dimethylglycine zwitterion + L-methionine zwitterion | intracellular | 2.1.1.5 | BHMT or MTR | -
R07396 | 4-methylthio-2-oxobutanoate + L-glutamate <=> 2-oxoglutarate + L-methionine zwitterion | intracellular | 2.6.1.2, 2.6.1.42, 2.6.1.5, 2.6.1.57, 2.6.1.6, 2.6.1.73 | TAT or LOC482436 or IL4I1 | -
L-cysteate:2-oxoglutarate aminotransferase | 2-oxoglutarate + L-cysteate(1-) <=> 3-sulfonatopyruvate(2-) + L-glutamate | intracellular | 2.6.1.1 | GOT2 or GOT1 | -
3-sulfino-L-alanine:2-oxoglutarate aminotransferase | 2-oxoglutarate + 3-sulfino-L-alanine <=> 3-sulfinyl-pyruvate + L-glutamate | intracellular | 2.6.1.-, 2.6.1.1 | GOT2 or GOT1 | -
L-Cysteine:2-oxoglutarate aminotransferase | 2-oxoglutarate + L-cysteine zwitterion <=> 3-mercaptopyruvate + L-glutamate | intracellular | 2.6.1.1, 2.6.1.3 | GOT2 or GOT1 | -
3-Mercaptopyruvate:cyanide sulfurtransferase | pyruvate + trioxidosulfanidosulfate(1-) <=> 3-mercaptopyruvate + HSO(3)(-) | intracellular | 2.8.1.2 | MPST or TST | -
L-cysteine:2-oxoglutarate aminotransferase | 2-oxoglutarate + L-cysteine zwitterion <=> 3-mercaptopyruvate + glutamate(1-) | intracellular | 2.6.1.1 | GOT2 or GOT1 | -
3-Mercaptolactate:NAD+ oxidoreductase | H(+) + NADH(2-) + 3-mercaptopyruvate <=> NAD(+) + 3-Mercaptolactate | intracellular | 1.1.1.27 | LDHA or LDHC or LDHB or LDHAL6B or LOC485449 or LOC490690 | -
5-Methyltetrahydrofolate:L-homocysteine S-methyltransferase | L-methionine zwitterion + (6S)-5,6,7,8-tetrahydrofolate <=> homocysteine zwitterion + 5-methyltetrahydrofolate(2-) | intracellular | 2.1.1.13, 2.1.1.14 | MTR or BHMT | -
S-Adenosyl-L-homocysteine hydrolase | S-adenosyl-L-homocysteine + H2O <=> homocysteine zwitterion + adenosine | intracellular | 3.3.1.1 | AHCYL2 or AHCY or AHCYL1 | -
S-Adenosyl-L-methionine:L-homocysteine S-methyltransferase | H(+) + S-adenosyl-L-homocysteine + L-methionine zwitterion <=> homocysteine zwitterion + S-adenosyl-L-methionine | intracellular | 2.1.1.-, 2.1.1.10 | BHMT or MTR | -
S-adenosyl-L-methionine carboxy-lyase [(5-deoxy-5-adenosyl)(3-aminopropyl)methylsulfonium-forming] | H(+) + S-adenosyl-L-methionine <=> CO(2) + S-adenosylmethioninaminium | intracellular | 4.1.1.50 | AMD1 | -
S-adenosylmethioninamine:putrescine 3-aminopropyltransferase | H(+) + spermidine(3+) + 5'-S-methyl-5'-thioadenosine <=> putrescine + S-adenosylmethioninaminium | intracellular | 2.5.1.16 | SRM | -
S-adenosylmethioninamine:spermidine 3-aminopropyltransferase | H(+) + 5'-S-methyl-5'-thioadenosine + spermine(4+) <=> spermidine(3+) + S-adenosylmethioninaminium | intracellular | 2.5.1.16, 2.5.1.22 | SMS or SRM | -
ATP:L-methionine S-adenosyltransferase | H2O + ATP + L-methionine zwitterion <=> diphosphate(3-) + S-adenosyl-L-methionine + phosphate | intracellular | 2.5.1.6 | MAT2A or MAT2B or MAT1A | -
S-Adenosyl-L-methionine:DNA (cytosine-5-)-methyltransferase | H(+) + a DNA 5-methylcytosine + S-adenosyl-L-homocysteine <=> DNA-Cytosines + S-adenosyl-L-methionine | intracellular | 2.1.1.37 | DNMT3B or DNMT1 or DNMT3A or DNMT3L | -
5-Methyltetrahydropteroyltri-L-glutamate:L-homocysteine S-methyltransferase | homocysteine zwitterion + 5-methyltetrahydropteroyltri-L-glutamate(4-) <=> tetrahydropteroyltri-L-glutamate(4-) + L-methionine zwitterion | intracellular | 2.1.1.14 | BHMT or MTR | -
L-Methionine:oxygen oxidoreductase (deaminating) | H2O + dioxygen + L-methionine zwitterion <=> NH4(+) + hydrogen peroxide + 4-methylthio-2-oxobutanoate | intracellular | 1.4.3.2 | LOC482436 or IL4I1 or TAT | -
1,2-dihydroxy-5-(methylthio)pent-1-en-3-one:oxygen oxidoreductase (formate-forming) | H(+) + 4-methylthio-2-oxobutanoate + formate <=> dioxygen + 1,2-dihydroxy-3-keto-5-methylthiopentene | intracellular | 1.13.11.54 | ADI1 | -
1,2-dihydroxy-5-(methylthio)pent-1-en-3-one:oxygen oxidoreductase (formate- and CO-forming) | H(+) + dioxygen + 1,2-dihydroxy-3-keto-5-methylthiopentene <=> H(+) + 3-(methylthio)propionate + carbon monoxide(1+) + formate | intracellular | 1.13.11.53 | ADI1 | -
2-hydroxy-5-(methylthio)-3-oxopent-1-enyl phosphate phosphohydrolase | H2O + 5-(methylsulfanyl)-2,3-dioxopentyl phosphate(2-) <=> H(+) + 1,2-dihydroxy-3-keto-5-methylthiopentene + phosphate | intracellular | 3.1.3.77, 3.1.3.87 | ENOPH1 | -
L-Cysteine:oxygen oxidoreductase | H(+) + 3-sulfino-L-alanine <=> dioxygen + L-cysteine zwitterion | intracellular | 1.13.11.20 | CDO1 | -
L-cystathionine cysteine-lyase (deaminating; 2-oxobutanoate-forming) | H2O + L-cystathionine dizwitterion <=> NH4(+) + 2-oxobutanoate + L-cysteine zwitterion | intracellular | 4.4.1.1 | CTH | -
L-Cysteine hydrogen-sulfide-lyase (deaminating; pyruvate-forming) | H2O + L-cysteine zwitterion <=> H(+) + NH4(+) + pyruvate + hydrogen sulfide | intracellular | 4.1.99.1, 4.4.1.1, 4.4.1.8 | CTH | -
L-Cystine L-Cysteine-lyase (deaminating) | H2O + L-cystine zwitterion <=> NH4(+) + pyruvate + 3-disulfanyl-L-alanine zwitterion | intracellular | 4.4.1.1, 4.4.1.8 | CTH | -
L-Serine hydro-lyase | 2-aminoacrylic acid + H2O <=> L-serine | intracellular | 4.3.1.17 | SDS | -
S-methyl-5-thio-D-ribulose-1-phosphate hydro-lyase | H2O + 5-(methylsulfanyl)-2,3-dioxopentyl phosphate(2-) <=> S-methyl-5-thio-D-ribulose 1-phosphate(2-) | intracellular | 4.2.1.109 | APIP | -
5-Methylthio-5-deoxy-D-ribose-1-phosphate ketol-isomerase | S-methyl-5-thio-alpha-D-ribose 1-phosphate(2-) <=> S-methyl-5-thio-D-ribulose 1-phosphate(2-) | intracellular | 5.3.1.23 | MRI1 | -
S-methyl-5'-thioadenosine:phosphate S-methyl-5-thio-alpha-D-ribosyl-transferase | adenine + S-methyl-5-thio-alpha-D-ribose 1-phosphate(2-) <=> 5'-S-methyl-5'-thioadenosine + phosphate | intracellular | 2.4.2.28 | MTAP | -

Genes: BHMT, MTR, CBS, CTH, TAT, LOC482436, IL4I1, ADI1, APIP, MRI1, MTAP, SRM, AMD1, MAT2A, MAT2B, MAT1A, AHCYL2, AHCY, AHCYL1, DNMT3B, DNMT1, DNMT3A, DNMT3L, ENOPH1, SDS, GOT2, GOT1, CDO1, MPST, TST, LDHA, LDHC, LDHB, LDHAL6B, LOC485449, LOC490690, SMS